# beta-Alanine metabolism - Providencia stuartii MRSN 2154
KEGG pathway psi00410
Organism: Providencia stuartii MRSN 2154 (Prokaryotes > Bacteria > Enterobacteria > Providencia)
The steps and any description are KEGG's general ones. This genome's genes are matched to them by orthology.
Class: Metabolism > Metabolism of other amino acids

[Reactions]
Propenoyl-CoA <=> 3-Hydroxypropionyl-CoA. 3-Hydroxypropionyl-CoA <=> Propenoyl-CoA + H2O (R03045, EC 4.2.1.17). Catalysed by enoyl-CoA hydratase: S70_09360; 3-hydroxyacyl-CoA dehydrogenase / enoyl-CoA hydratase / 3-hydroxybutyryl-CoA epimerase: fadJ (S70_02675); 3-hydroxyacyl-CoA dehydrogenase / enoyl-CoA hydratase / 3-hydroxybutyryl-CoA epimerase / enoyl-CoA isomerase: fadB (S70_07695).
3-Oxopropanoate => Acetyl-CoA. 3-Oxopropanoate + CoA + NAD+ <=> Acetyl-CoA + CO2 + NADH + H+ (R00705, EC 1.2.1.18, 1.2.1.27). Catalysed by malonate-semialdehyde dehydrogenase (acetylating) / methylmalonate-semialdehyde dehydrogenase: S70_04180.
3-Oxopropanoate => Acetyl-CoA. 3-Oxopropanoate + CoA + NADP+ <=> Acetyl-CoA + CO2 + NADPH + H+ (R00706, EC 1.2.1.18). Catalysed by malonate-semialdehyde dehydrogenase (acetylating) / methylmalonate-semialdehyde dehydrogenase: S70_04180.
beta-Alanine => Pantothenate. ATP + (R)-Pantoate + beta-Alanine <=> AMP + Diphosphate + Pantothenate (R02473, EC 6.3.2.1). Catalysed by pantoate--beta-alanine ligase: S70_05115.
L-Aspartate => beta-Alanine. L-Aspartate <=> beta-Alanine + CO2 (R00489, EC 4.1.1.11). Catalysed by aspartate 1-decarboxylase: S70_05125.
3-Ureidopropionate <=> beta-Alanine. 3-Ureidopropionate + H2O <=> beta-Alanine + CO2 + Ammonia (R00905, EC 3.5.1.6). Catalysed by beta-ureidopropionase / N-carbamoyl-L-amino-acid hydrolase: S70_19155.
